L-proline degradation into L-glutamate in Vibrio anguillarum

Class: Amino-acid degradation. Proteins placed by automatic annotation (unreviewed entries).

Sub-pathway: L-glutamate from L-proline
Step 2 of 2: L-glutamate gamma-semialdehyde dehydrogenase (EC 1.2.1.88); proline dehydrogenase (EC 1.5.5.2). Genes: putA (DYL72_16515, A0A289GHJ0)
  L-glutamate 5-semialdehyde + NAD(+) + H2O = L-glutamate + NADH + 2 H(+) [RHEA:30235]
  L-proline + a quinone = (S)-1-pyrroline-5-carboxylate + a quinol + H(+) [RHEA:23784]
